Organism: Vigna angularis
Source: PlantRegMap
Method: promoter motif matches that lie in conserved elements or pass the FunTFBS conservation filter

Targets with a functional binding site (FunTFBS) (6):
Vang0022ss03130, Vang0667s00010, Vang06g09700, Vang06g12930, Vang07g04020, Vang11g08580

Targets with a motif in a conserved element (98):
Vang06g21190, Vang02g04640, Vang0907s00030, Vang06g18860, Vang06g14550, Vang08g01990, Vang06g20000, Vang04g06940, Vang01g08660, Vang0022ss02870, Vang0087s00200, Vang06g10750, Vang07g00870, Vang0041s00510, Vang10g02080, Vang07g01830, Vang0660s00040, Vang0228s00010, Vang06g20570, Vang0063ss00850, Vang04g16540, Vang01g06320, Vang05g07610, Vang0248s00230, Vang06g07900,
Vang0039ss00670, Vang05g01560, Vang04g13070, Vang10g02810, Vang07g06340, Vang03g04600, Vang02g01880, Vang05g06020, Vang0022ss03360, Vang0731s00020, Vang0190s00110, Vang08g02800, Vang07g07170, Vang0002ss01270, Vang01g08740, Vang0238s00280, Vang04g02180, Vang06g15920, Vang0066ss00230, Vang0062ss00060, Vang03g14520, Vang10g07260, Vang01g11350, Vang0084s00350, Vang0022ss04590,
Vang03g11330, Vang0010ss01300, Vang11g09260, Vang11g18860, Vang01g10870, Vang06g13590, Vang05g02020, Vang06g25340, Vang06g11190, Vang0323s00050, Vang0134s00070, Vang11g06200, Vang03g02310, Vang11g17500, Vang0010ss02660, Vang0084s00070, Vang03g11890, Vang09g02640, Vang0162s00200, Vang0159s00040, Vang0206s00310, Vang05g03600, Vang0228s00300, Vang0064ss00670, Vang02g04110,
Vang11g13910, Vang0712s00050, Vang06g18880, Vang0057ss02050, Vang11g12300, Vang0463s00060, Vang0032ss02070, Vang03g14580, Vang03g17510, Vang03g00100, Vang03g12930, Vang0021ss01360, Vang02g13600, Vang01g08730, Vang02g02020, Vang02g09660, Vang03g02190, Vang06g18760, Vang01g15910, Vang0010ss01920, Vang0731s00010, Vang11g02260, Vang11g05710

Regulon: Vang03g06390 targets
